Phosphatidylglycerol biosynthesis in Necator americanus

Class: Phospholipid metabolism. Proteins placed by automatic annotation (unreviewed entries).

Sub-pathway: phosphatidylglycerol from CDP-diacylglycerol
Step 1 of 2: CDP-diacylglycerol--glycerol-3-phosphate 1-phosphatidyltransferase (EC 2.7.8.5). Genes: NECAME_11815 (W2T2X2)
  a CDP-1,2-diacyl-sn-glycerol + sn-glycerol 3-phosphate = a 1,2-diacyl-sn-glycero-3-phospho-(1'-sn-glycero-3'-phosphate) + CMP + H(+) [RHEA:12593]
